One subsystem of AGORA2 Peptoniphilus duerdenii ATCC BAA 1640, a genome-scale metabolic model of Peptoniphilus duerdenii ATCC BAA 1640, version 2.01: 10 reactions and 7 genes.
Reactions are grouped by the subsystem they have in other AGORA2 strains.

1. 3,4-Dihydroxy-2-butanone-4-phosphate synthase, EC 4.1.99.12
   D-ribulose 5-phosphate(2-) => 3,4-dihydroxy-2-butanone 4-phosphate + Formate + H+  (cytoplasm)
   Genes: HMPREF9225_RS09115 and HMPREF9225_RS09115
   MetaNetX MNXR26412

2. riboflavin synthase, EC 2.5.1.9
   4-(1-D-Ribitylamino)-5-aminouracil + 3,4-dihydroxy-2-butanone 4-phosphate => 6,7-Dimethyl-8-(1-D-ribityl)lumazine + 2 H2O + phosphate  (cytoplasm)
   Genes: HMPREF9225_RS09110
   MetaNetX MNXR82301

3. riboflavin synthase, EC 2.5.1.9
   2 6,7-Dimethyl-8-(1-D-ribityl)lumazine => 4-(1-D-Ribitylamino)-5-aminouracil + Riboflavin  (cytoplasm)
   Genes: HMPREF9225_RS09120
   MetaNetX MNXR84099

4. Riboflavin Kinase, EC 2.7.1.26
   ATP + Riboflavin => ADP + FMN + H+  (cytoplasm)
   Genes: HMPREF9225_RS05960 and HMPREF9225_RS05960
   KEGG R00549; MetaNetX MNXR103429

5. FMN Adenylyltransferase, EC 2.7.7.2
   ATP + FMN + H+ => FAD + Diphosphate  (cytoplasm)
   Genes: HMPREF9225_RS05960 and HMPREF9225_RS05960
   Rhea 17240; KEGG R00161; MetaNetX MNXR95501

6. GTP cyclohydrolase II, EC 3.5.4.25
   GTP + 3 H2O => 2,5-Diamino-6-hydroxy-4-(5-phosphoribosylamino)-pyrimidine + Formate + 2 H+ + Diphosphate  (cytoplasm)
   Genes: HMPREF9225_RS09115
   MetaNetX MNXR2835

7. diaminohydroxyphosphoribosylaminopyrimidine deaminase, EC 3.5.4.26
   2,5-Diamino-6-hydroxy-4-(5-phosphoribosylamino)-pyrimidine + H2O + H+ => 5-Amino-6-(5-phosphoribosylamino)uracil + Ammonium  (cytoplasm)
   Genes: HMPREF9225_RS09125 and HMPREF9225_RS09125
   MetaNetX MNXR82287

8. 5-amino-6-(5-phosphoribosylamino)uracil reductase, EC 1.1.1.193
   5-Amino-6-(5-phosphoribosylamino)uracil + H+ + NADPH => 5-Amino-6-(5-phosphoribitylamino)uracil + NADP+  (cytoplasm)
   Genes: HMPREF9225_RS09125
   MetaNetX MNXR745

9. GTP diphosphokinase, EC 2.7.6.5
   ATP + GTP => AMP + Guanosine 3-diphosphate 5-triphosphate + H+  (cytoplasm)
   Genes: HMPREF9225_RS07705
   MetaNetX MNXR69192

10. 5-Nucleotidase (dTMP), EC 3.1.3.35, 3.1.3.5, 3.1.3.89
   H2O + NMN => phosphate + N-Ribosylnicotinamide  (cytoplasm)
   Genes: HMPREF9225_RS00500
   MetaNetX MNXR15016

Genes: HMPREF9225_RS09125, HMPREF9225_RS09115, HMPREF9225_RS05960, HMPREF9225_RS07705, HMPREF9225_RS00500, HMPREF9225_RS09110, HMPREF9225_RS09120

Subsystem: Vitamin B2 metabolism